# Photosynthesis > photorespiration > hydroxypyruvate reductase activities

Organism: Magnolia biondii
Source: MapMan bin assignment (PLAZA 5.0)

Photosynthesis > photorespiration > hydroxypyruvate reductase activities > peroxisomal hydroxypyruvate reductase (HPR1) (1):
MBI08_g29141_MAGBIO

Photosynthesis > photorespiration > hydroxypyruvate reductase activities > non-peroxisomal hydroxypyruvate reductase (HPR) (4):
- MBI01_g11035_MAGBIO
- MBI01_g07174_MAGBIO
- MBI01_g35856_MAGBIO
- MBI04_g19170_MAGBIO

Identifier: 1.3.6
Parent bin: Photosynthesis > photorespiration
Child terms with annotated genes: Photosynthesis > photorespiration > hydroxypyruvate reductase activities > peroxisomal hydroxypyruvate reductase (HPR1) (1); Photosynthesis > photorespiration > hydroxypyruvate reductase activities > non-peroxisomal hydroxypyruvate reductase (HPR) (4)
